Organism: Xenorhabdus stockiae. Proteins placed by automatic annotation (unreviewed entries).

Sub-pathway: glycolate from 2-phosphoglycolate
Step 1 of 1: phosphoglycolate phosphatase (EC 3.1.3.18). Genes: Xsto_01881 (A0A2D0KQ22)
  2-phosphoglycolate + H2O = glycolate + phosphate [RHEA:14369]

Pathway: glycolate biosynthesis (organic acid metabolism) in Xenorhabdus stockiae.
